Organism: Selaginella moellendorffii
Source: MapMan bin assignment (PLAZA 5.0)

Male germ division (2):
SMO232G0010 SMO364G0505

Gamete fusion (4):
SMO109G0005, SMO111G0104, SMO174G0176, SMO347G0277

Embryogenesis (1):
SMO116G0487

MapMan bin: Cell cycle organisation > germline development
Identifier: 13.7
Parent bin: Cell cycle organisation
Child terms with annotated genes: Cell cycle organisation > germline development > male germ cell division (2); Cell cycle organisation > germline development > gamete fusion (4); Cell cycle organisation > germline development > embryogenesis (1)
